A KEGG organism pathway
Organism: Flavobacterium oreochromis (Prokaryotes > Bacteria > Bacteroidota > Flavobacterium)
Genes are placed on KEGG's reference pathway by orthology. The organism may not use every step.

Reaction sequence 1 (genes listed for only part of it)
Step 1: Sulfur-carrier protein => Adenylyl-[sulfur-carrier protein]. Reaction R07459. No gene is listed for this step.
Step 2: Adenylyl-[sulfur-carrier protein] => Thiocarboxy-[sulfur-carrier protein]. Reaction R07461. No gene is listed for this step.
Step 3: New starting compound: L-Tyrosine => Iminoglycine. L-Tyrosine + S-Adenosyl-L-methionine + Reduced acceptor <=> Iminoglycine + 4-Cresol + 5'-Deoxyadenosine + L-Methionine + Acceptor (R10246, EC 4.1.99.19). Catalysed by 2-iminoacetate synthase: thiH (JJC03_05085).
Step 4: 1-Deoxy-D-xylulose 5-phosphate + Iminoglycine + Thiocarboxy-[sulfur-carrier protein] => 2-[(2R,5Z)-2-Carboxy-4-methylthiazol-5(2H)-ylidene]ethyl phosphate. 1-Deoxy-D-xylulose 5-phosphate + Iminoglycine + Thiocarboxy-[sulfur-carrier protein] <=> 2-[(2R,5Z)-2-Carboxy-4-methylthiazol-5(2H)-ylidene]ethyl phosphate + Sulfur-carrier protein + 2 H2O (R10247, EC 2.8.1.10). Catalysed by thiazole synthase: JJC03_05080.
Step 5: 2-[(2R,5Z)-2-Carboxy-4-methylthiazol-5(2H)-ylidene]ethyl phosphate => 2-(2-Carboxy-4-methylthiazol-5-yl)ethyl phosphate. Reaction R09977. No gene is listed for this step.
Step 6: New starting compound: Aminoimidazole ribotide => 4-Amino-2-methyl-5-(phosphooxymethyl)pyrimidine. Aminoimidazole ribotide + S-Adenosyl-L-methionine <=> 4-Amino-2-methyl-5-(phosphooxymethyl)pyrimidine + 5'-Deoxyadenosine + L-Methionine + Formate + CO (R03472, EC 4.1.99.17). Catalysed by phosphomethylpyrimidine synthase: thiC (JJC03_05060).
Step 7: 4-Amino-2-methyl-5-(phosphooxymethyl)pyrimidine => 4-Amino-5-hydroxymethyl-2-methylpyrimidine diphosphate. ATP + 4-Amino-2-methyl-5-(phosphooxymethyl)pyrimidine <=> ADP + 4-Amino-5-hydroxymethyl-2-methylpyrimidine diphosphate (R04509, EC 2.7.4.7). Catalysed by hydroxymethylpyrimidine/phosphomethylpyrimidine kinase: JJC03_05070.
Step 8: 4-Amino-5-hydroxymethyl-2-methylpyrimidine diphosphate + 2-(2-Carboxy-4-methylthiazol-5-yl)ethyl phosphate => Thiamin monophosphate. 4-Amino-5-hydroxymethyl-2-methylpyrimidine diphosphate + 2-(2-Carboxy-4-methylthiazol-5-yl)ethyl phosphate <=> Thiamin monophosphate + Diphosphate + CO2 (R10712, EC 2.5.1.3). Catalysed by thiamine-phosphate pyrophosphorylase: JJC03_05065, JJC03_05075.
Step 9: Thiamin monophosphate => Thiamin diphosphate. ATP + Thiamin monophosphate <=> ADP + Thiamin diphosphate (R00617, EC 2.7.4.16). Catalysed by thiamine-monophosphate kinase: thiL (JJC03_04815).

Reaction sequence 2 (genes listed for only part of it)
Step 1: 5-(2-Hydroxyethyl)-4-methylthiazole => 4-Methyl-5-(2-phosphooxyethyl)thiazole. Reaction R04448. No gene is listed for this step.
Step 2: New starting compound: 4-Amino-5-hydroxymethyl-2-methylpyrimidine => 4-Amino-2-methyl-5-(phosphooxymethyl)pyrimidine. ATP + 4-Amino-5-hydroxymethyl-2-methylpyrimidine <=> ADP + 4-Amino-2-methyl-5-(phosphooxymethyl)pyrimidine (R03471, EC 2.7.1.49). Catalysed by hydroxymethylpyrimidine/phosphomethylpyrimidine kinase: JJC03_05070.
Step 3: 4-Amino-2-methyl-5-(phosphooxymethyl)pyrimidine => 4-Amino-5-hydroxymethyl-2-methylpyrimidine diphosphate. Reaction R04509 (JJC03_05070), as in step 7 of reaction sequence 1.
Step 4: 4-Amino-5-hydroxymethyl-2-methylpyrimidine diphosphate + 4-Methyl-5-(2-phosphooxyethyl)thiazole => Thiamin monophosphate. 4-Amino-5-hydroxymethyl-2-methylpyrimidine diphosphate + 4-Methyl-5-(2-phosphooxyethyl)thiazole <=> Diphosphate + Thiamin monophosphate (R03223, EC 2.5.1.3). Catalysed by thiamine-phosphate pyrophosphorylase: JJC03_05065, JJC03_05075.

Further reactions
Thiamin monophosphate => Thiamine. Thiamin monophosphate + H2O <=> Thiamine + Orthophosphate (R02135, EC 3.1.3.100). Catalysed by ribosome biogenesis GTPase / thiamine phosphate phosphatase: rsgA (JJC03_07770).
Thiamine => Thiamin diphosphate. ATP + Thiamine <=> AMP + Thiamin diphosphate (R00619, EC 2.7.6.2). Catalysed by thiamine pyrophosphokinase: JJC03_10220.
Thiamin diphosphate => Thiamin monophosphate. Thiamin diphosphate + H2O <=> Thiamin monophosphate + Orthophosphate (R00615, EC 3.6.1.-). Catalysed by ribosome biogenesis GTPase / thiamine phosphate phosphatase: rsgA.
Thiamin diphosphate => Thiamin triphosphate. Thiamin diphosphate + ADP <=> Thiamin triphosphate + AMP (R11319, EC 2.7.4.3). Catalysed by adenylate kinase: JJC03_01100.
[Enzyme]-cysteine + L-Cysteine => [Enzyme]-S-sulfanylcysteine. [Enzyme]-cysteine + L-Cysteine <=> [Enzyme]-S-sulfanylcysteine + L-Alanine (R07460, EC 2.8.1.7). Catalysed by cysteine desulfurase: JJC03_16905.

The pathway described above: Thiamine metabolism - Flavobacterium oreochromis
KEGG pathway foe00730
Class: Metabolism > Metabolism of cofactors and vitamins
